Glycerophospholipid metabolism in Photobacterium jeanii R 40508
Subsystem of EMBL GEMs Photobacterium jeanii R 40508, a genome-scale metabolic model of Photobacterium jeanii R 40508. It holds 152 reactions and 25 genes.
The model file names no subsystems; reactions are grouped by the subsystem or pathway that their identifiers have in BiGG, VMH, KEGG or MetaCyc, so a group may be only a fragment of its pathway.

1. Acyl-(acyl carrier protein):phosphate acyltransferase (C12:0)
   Dodecanoyl-ACP (n-C12:0ACP) + H+ + Phosphate → Acyl carrier protein + Dodecanoly-phosphate (n-C12:0)  (cytosol)
   Genes: WP_007467184.1 and WP_068328844.1

2. Acyl-phosphate:glycerol-3-phosphate acyltransferase (C12:0)
   Dodecanoly-phosphate (n-C12:0) + Glycerol 3-phosphate → 1-dodecanoyl-sn-glycerol 3-phosphate + H+ + Phosphate  (cytosol)
   Genes: WP_084406460.1

3. 1-tetradecanoyl-sn-glycerol 3-phosphate O-acyltransferase (n-C12:0), EC 2.3.1.51
   1-dodecanoyl-sn-glycerol 3-phosphate + Dodecanoyl-ACP (n-C12:0ACP) → Acyl carrier protein + 1,2-didodecanoyl-sn-glycerol 3-phosphate  (cytosol)
   Genes: WP_068326547.1 or WP_068333205.1

4. CDP-diacylglycerol synthetase (n-C12:0), EC 2.7.7.41
   CTP + H+ + 1,2-didodecanoyl-sn-glycerol 3-phosphate → CDP-1,2-didodecanoylglycerol + Diphosphate  (cytosol)
   Genes: WP_068331392.1

5. Phosphatidylglycerol synthase (n-C12:0), EC 2.7.8.5
   CDP-1,2-didodecanoylglycerol + Glycerol 3-phosphate → CMP + H+ + Phosphatidylglycerophosphate (didodecanoyl, n-C12:0)  (cytosol)
   Genes: WP_068332552.1

6. Phosphatidylglycerol phosphate phosphatase (n-C14:0), EC 3.1.3.27
   H2O + Phosphatidylglycerophosphate (didodecanoyl, n-C12:0) → Phosphatidylglycerol (didodecanoyl, n-C12:0) + Phosphate  (cytosol)
   Genes: WP_068327060.1 or WP_068331292.1

7. Phosphatidylserine syntase (n-C12:0), EC 2.7.8.8
   CDP-1,2-didodecanoylglycerol + L-Serine → CMP + H+ + Phosphatidylserine (didodecanoyl, n-C12:0)  (cytosol)
   Genes: WP_068330926.1

8. Phosphatidylserine decarboxylase (n-C12:0), EC 4.1.1.65
   H+ + Phosphatidylserine (didodecanoyl, n-C12:0) → CO2 + Phosphatidylethanolamine (didodecanoyl, n-C12:0)  (cytosol)
   Genes: WP_068330755.1

9. Phosphatidate phosphatase (n-C12:0)
   H2O + 1,2-didodecanoyl-sn-glycerol 3-phosphate → 1,2-Diacyl-sn-glycerol (didodecanoyl, n-C12:0) + Phosphate  (cytosol)
   Genes: WP_068327060.1

10. Diacylglycerol kinase (n-C12:0)
   1,2-Diacyl-sn-glycerol (didodecanoyl, n-C12:0) + ATP → ADP + H+ + 1,2-didodecanoyl-sn-glycerol 3-phosphate  (cytosol)
   Genes: WP_068335695.1

11. Acylphosphatase (C12:0)
   Dodecanoly-phosphate (n-C12:0) + H2O → Dodecanoate (n-C12:0) + 2 H+ + Phosphate  (cytosol)
   Genes: WP_068326731.1

12. 2-acyl-glycerophospho-ethanolamine acyltransferase (n-C12:0)
   2-Acyl-sn-glycero-3-phosphoethanolamine (n-C12:0) + ATP + Dodecanoate (n-C12:0) → AMP + Phosphatidylethanolamine (didodecanoyl, n-C12:0) + Diphosphate  (cytosol)
   Genes: WP_068331873.1

13. Acyl-(acyl carrier protein):phosphate acyltransferase (C14:0)
   H+ + Myristoyl-ACP (n-C14:0ACP) + Phosphate → Acyl carrier protein + Tetradecanoyl-phosphate (n-C14:0)  (cytosol)
   Genes: WP_007467184.1 and WP_068328844.1

14. Acyl-phosphate:glycerol-3-phosphate acyltransferase (C14:0)
   Glycerol 3-phosphate + Tetradecanoyl-phosphate (n-C14:0) → 1-tetradecanoyl-sn-glycerol 3-phosphate + H+ + Phosphate  (cytosol)
   Genes: WP_084406460.1

15. 1-tetradecanoyl-sn-glycerol 3-phosphate O-acyltransferase (n-C14:0), EC 2.3.1.51
   1-tetradecanoyl-sn-glycerol 3-phosphate + Myristoyl-ACP (n-C14:0ACP) → Acyl carrier protein + 1,2-ditetradecanoyl-sn-glycerol 3-phosphate  (cytosol)
   Genes: WP_068326547.1 or WP_068333205.1

16. CDP-diacylglycerol synthetase (n-C14:0), EC 2.7.7.41
   CTP + H+ + 1,2-ditetradecanoyl-sn-glycerol 3-phosphate → CDP-1,2-ditetradecanoylglycerol + Diphosphate  (cytosol)
   Genes: WP_068331392.1

17. Phosphatidylglycerol synthase (n-C14:0)
   CDP-1,2-ditetradecanoylglycerol + Glycerol 3-phosphate → CMP + H+ + Phosphatidylglycerophosphate (ditetradecanoyl, n-C14:0)  (cytosol)
   Genes: WP_068332552.1

18. Phosphatidylglycerol phosphate phosphatase (n-C14:0)
   H2O + Phosphatidylglycerophosphate (ditetradecanoyl, n-C14:0) → Phosphatidylglycerol (ditetradecanoyl, n-C14:0) + Phosphate  (cytosol)
   Genes: WP_068327060.1 or WP_068331292.1

19. Phosphatidylserine syntase (n-C14:0)
   CDP-1,2-ditetradecanoylglycerol + L-Serine → CMP + H+ + Phosphatidylserine (ditetradecanoyl, n-C14:0)  (cytosol)
   Genes: WP_068330926.1

20. Phosphatidylserine decarboxylase (n-C14:0)
   H+ + Phosphatidylserine (ditetradecanoyl, n-C14:0) → CO2 + Phosphatidylethanolamine (ditetradecanoyl, n-C14:0)  (cytosol)
   Genes: WP_068330755.1

21. Phosphatidate phosphatase (n-C14:0)
   H2O + 1,2-ditetradecanoyl-sn-glycerol 3-phosphate → 1,2-Diacyl-sn-glycerol (ditetradecanoyl, n-C14:0) + Phosphate  (cytosol)
   Genes: WP_068327060.1

22. Diacylglycerol kinase (n-C14:0)
   1,2-Diacyl-sn-glycerol (ditetradecanoyl, n-C14:0) + ATP → ADP + H+ + 1,2-ditetradecanoyl-sn-glycerol 3-phosphate  (cytosol)
   Genes: WP_068335695.1

23. Acylphosphatase (C14:0)
   H2O + Tetradecanoyl-phosphate (n-C14:0) → 2 H+ + Phosphate + Tetradecanoate (n-C14:0)  (cytosol)
   Genes: WP_068326731.1

24. 2-acyl-glycerophospho-ethanolamine acyltransferase (n-C14:0)
   2-Acyl-sn-glycero-3-phosphoethanolamine (n-C14:0) + ATP + Tetradecanoate (n-C14:0) → AMP + Phosphatidylethanolamine (ditetradecanoyl, n-C14:0) + Diphosphate  (cytosol)
   Genes: WP_068331873.1

25. Acyl-(acyl carrier protein):phosphate acyltransferase (C14:1)
   H+ + Phosphate + Cis-tetradec-7-enoyl-[acyl-carrier protein] (n-C14:1) → Acyl carrier protein + Tetradecanoyl-phosphate (n-C14:1)  (cytosol)
   Genes: WP_007467184.1 and WP_068328844.1

26. Acyl-phosphate:glycerol-3-phosphate acyltransferase (C14:1)
   Glycerol 3-phosphate + Tetradecanoyl-phosphate (n-C14:1) → 1-tetradec-7-enoyl-sn-glycerol 3-phosphate + H+ + Phosphate  (cytosol)
   Genes: WP_084406460.1

27. 1-tetradec-7-enoyl-sn-glycerol 3-phosphate O-acyltransferase (n-C14:1), EC 2.3.1.51
   1-tetradec-7-enoyl-sn-glycerol 3-phosphate + Cis-tetradec-7-enoyl-[acyl-carrier protein] (n-C14:1) → Acyl carrier protein + 1,2-ditetradec-7-enoyl-sn-glycerol 3-phosphate  (cytosol)
   Genes: WP_068326547.1 or WP_068333205.1

28. CDP-diacylglycerol synthetase (n-C14:1), EC 2.7.7.41
   CTP + H+ + 1,2-ditetradec-7-enoyl-sn-glycerol 3-phosphate → CDP-1,2-ditetradec-7-enoylglycerol + Diphosphate  (cytosol)
   Genes: WP_068331392.1

29. Phosphatidylglycerol synthase (n-C14:1)
   CDP-1,2-ditetradec-7-enoylglycerol + Glycerol 3-phosphate → CMP + H+ + Phosphatidylglycerophosphate (ditetradec-7-enoyl, n-C14:1)  (cytosol)
   Genes: WP_068332552.1

30. Phosphatidylglycerol phosphate phosphatase (n-C14:1)
   H2O + Phosphatidylglycerophosphate (ditetradec-7-enoyl, n-C14:1) → Phosphatidylglycerol (ditetradec-7-enoyl, n-C14:1) + Phosphate  (cytosol)
   Genes: WP_068327060.1 or WP_068331292.1

31. Phosphatidylserine syntase (n-C14:1)
   CDP-1,2-ditetradec-7-enoylglycerol + L-Serine → CMP + H+ + Phosphatidylserine (ditetradec-7-enoyl, n-C14:1)  (cytosol)
   Genes: WP_068330926.1

32. Phosphatidylserine decarboxylase (n-C14:1)
   H+ + Phosphatidylserine (ditetradec-7-enoyl, n-C14:1) → CO2 + Phosphatidylethanolamine (ditetradec-7-enoyl, n-C14:1)  (cytosol)
   Genes: WP_068330755.1

33. Phosphatidate phosphatase (n-C14:1)
   H2O + 1,2-ditetradec-7-enoyl-sn-glycerol 3-phosphate → 1,2-Diacyl-sn-glycerol (ditetradec-7-enoyl, n-C14:1) + Phosphate  (cytosol)
   Genes: WP_068327060.1

34. Diacylglycerol kinase (n-C14:1)
   1,2-Diacyl-sn-glycerol (ditetradec-7-enoyl, n-C14:1) + ATP → ADP + H+ + 1,2-ditetradec-7-enoyl-sn-glycerol 3-phosphate  (cytosol)
   Genes: WP_068335695.1

35. Acylphosphatase (C14:1)
   H2O + Tetradecanoyl-phosphate (n-C14:1) → 2 H+ + Phosphate + Tetradecenoate (n-C14:1)  (cytosol)
   Genes: WP_068326731.1

36. 2-acyl-glycerophospho-ethanolamine acyltransferase (n-C14:1)
   2-Acyl-sn-glycero-3-phosphoethanolamine (n-C14:1) + ATP + Tetradecenoate (n-C14:1) → AMP + Phosphatidylethanolamine (ditetradec-7-enoyl, n-C14:1) + Diphosphate  (cytosol)
   Genes: WP_068331873.1

37. Acyl-(acyl carrier protein):phosphate acyltransferase (C16:0)
   H+ + Palmitoyl-ACP (n-C16:0ACP) + Phosphate → Acyl carrier protein + Hexadecanoyl-phosphate (n-C16:0)  (cytosol)
   Genes: WP_007467184.1 and WP_068328844.1

38. Acyl-phosphate:glycerol-3-phosphate acyltransferase (C16:0)
   Glycerol 3-phosphate + Hexadecanoyl-phosphate (n-C16:0) → 1-hexadecanoyl-sn-glycerol 3-phosphate + H+ + Phosphate  (cytosol)
   Genes: WP_084406460.1

39. 1-hexadecanoyl-sn-glycerol 3-phosphate O-acyltransferase (n-C16:0), EC 2.3.1.51
   1-hexadecanoyl-sn-glycerol 3-phosphate + Palmitoyl-ACP (n-C16:0ACP) → Acyl carrier protein + 1,2-dihexadecanoyl-sn-glycerol 3-phosphate  (cytosol)
   Genes: WP_068326547.1 or WP_068333182.1 or WP_068333205.1 or WP_068334973.1

40. CDP-diacylglycerol synthetase (n-C16:0), EC 2.7.7.41
   CTP + H+ + 1,2-dihexadecanoyl-sn-glycerol 3-phosphate → CDP-1,2-dihexadecanoylglycerol + Diphosphate  (cytosol)
   Genes: WP_068331392.1

41. Phosphatidylglycerol synthase (n-C16:0), EC 2.7.8.5
   CDP-1,2-dihexadecanoylglycerol + Glycerol 3-phosphate → CMP + H+ + Phosphatidylglycerophosphate (dihexadecanoyl, n-C16:0)  (cytosol)
   Genes: WP_068332552.1

42. Phosphatidylglycerol phosphate phosphatase (n-C16:0), EC 3.1.3.27
   H2O + Phosphatidylglycerophosphate (dihexadecanoyl, n-C16:0) → Phosphatidylglycerol (dihexadecanoyl, n-C16:0) + Phosphate  (cytosol)
   Genes: WP_068327060.1 or WP_068331292.1

43. Phosphatidylserine syntase (n-C16:0), EC 2.7.8.8
   CDP-1,2-dihexadecanoylglycerol + L-Serine → CMP + H+ + Phosphatidylserine (dihexadecanoyl, n-C16:0)  (cytosol)
   Genes: WP_068330926.1

44. Phosphatidylserine decarboxylase (n-C16:0), EC 4.1.1.65
   H+ + Phosphatidylserine (dihexadecanoyl, n-C16:0) → CO2 + Phosphatidylethanolamine (dihexadecanoyl, n-C16:0)  (cytosol)
   Genes: WP_068330755.1

45. Phosphatidate phosphatase (n-C16:0), EC 3.1.3.4
   H2O + 1,2-dihexadecanoyl-sn-glycerol 3-phosphate → 1,2-Diacyl-sn-glycerol (dihexadecanoyl, n-C16:0) + Phosphate  (cytosol)
   Genes: WP_068327060.1

46. Diacylglycerol kinase (n-C16:0), EC 2.7.1.107
   1,2-Diacyl-sn-glycerol (dihexadecanoyl, n-C16:0) + ATP → ADP + H+ + 1,2-dihexadecanoyl-sn-glycerol 3-phosphate  (cytosol)
   Genes: WP_068335695.1

47. Acylphosphatase (C16:0)
   H2O + Hexadecanoyl-phosphate (n-C16:0) → 2 H+ + Hexadecanoate (n-C16:0) + Phosphate  (cytosol)
   Genes: WP_068326731.1

48. 2-acyl-glycerophospho-ethanolamine acyltransferase (n-C16:0), EC 2.3.1.40
   2-Acyl-sn-glycero-3-phosphoethanolamine (n-C16:0) + ATP + Hexadecanoate (n-C16:0) → AMP + Phosphatidylethanolamine (dihexadecanoyl, n-C16:0) + Diphosphate  (cytosol)
   Genes: WP_068331873.1

49. Acyl-(acyl carrier protein):phosphate acyltransferase (C16:1)
   H+ + Cis-hexadec-9-enoyl-[acyl-carrier protein] (n-C16:1) + Phosphate → Acyl carrier protein + Hexadecanoyl-phosphate (n-C16:1)  (cytosol)
   Genes: WP_007467184.1 and WP_068328844.1

50. Acyl-phosphate:glycerol-3-phosphate acyltransferase (C16:1)
   Glycerol 3-phosphate + Hexadecanoyl-phosphate (n-C16:1) → 1-hexadec-9-enoyl-sn-glycerol 3-phosphate + H+ + Phosphate  (cytosol)
   Genes: WP_084406460.1

51. 1-hexadec-7-enoyl-sn-glycerol 3-phosphate O-acyltransferase (n-C16:1), EC 2.3.1.51
   1-hexadec-9-enoyl-sn-glycerol 3-phosphate + Cis-hexadec-9-enoyl-[acyl-carrier protein] (n-C16:1) → Acyl carrier protein + 1,2-dihexadec-9-enoyl-sn-glycerol 3-phosphate  (cytosol)
   Genes: WP_068326547.1 or WP_068333205.1

52. CDP-diacylglycerol synthetase (n-C16:1), EC 2.7.7.41
   CTP + H+ + 1,2-dihexadec-9-enoyl-sn-glycerol 3-phosphate → CDP-1,2-dihexadec-9-enoylglycerol + Diphosphate  (cytosol)
   Genes: WP_068331392.1

53. Phosphatidylglycerol synthase (n-C16:1), EC 2.7.8.5
   CDP-1,2-dihexadec-9-enoylglycerol + Glycerol 3-phosphate → CMP + H+ + Phosphatidylglycerophosphate (dihexadec-9-enoyl, n-C16:1)  (cytosol)
   Genes: WP_068332552.1

54. Phosphatidylglycerol phosphate phosphatase (n-C16:1), EC 3.1.3.27
   H2O + Phosphatidylglycerophosphate (dihexadec-9-enoyl, n-C16:1) → Phosphatidylglycerol (dihexadec-9-enoyl, n-C16:1) + Phosphate  (cytosol)
   Genes: WP_068327060.1 or WP_068331292.1

55. Phosphatidylserine syntase (n-C16:1), EC 2.7.8.8
   CDP-1,2-dihexadec-9-enoylglycerol + L-Serine → CMP + H+ + Phosphatidylserine (dihexadec-9-enoyl, n-C16:1)  (cytosol)
   Genes: WP_068330926.1

56. Phosphatidylserine decarboxylase (n-C16:1), EC 4.1.1.65
   H+ + Phosphatidylserine (dihexadec-9-enoyl, n-C16:1) → CO2 + Phosphatidylethanolamine (dihexadec-9enoyl, n-C16:1)  (cytosol)
   Genes: WP_068330755.1

57. Phosphatidate phosphatase (n-C16:1)
   H2O + 1,2-dihexadec-9-enoyl-sn-glycerol 3-phosphate → 1,2-Diacyl-sn-glycerol (dihexadec-9-enoyl, n-C16:1) + Phosphate  (cytosol)
   Genes: WP_068327060.1

58. Diacylglycerol kinase (n-C16:1)
   1,2-Diacyl-sn-glycerol (dihexadec-9-enoyl, n-C16:1) + ATP → ADP + H+ + 1,2-dihexadec-9-enoyl-sn-glycerol 3-phosphate  (cytosol)
   Genes: WP_068335695.1

59. Acylphosphatase (C16:1)
   H2O + Hexadecanoyl-phosphate (n-C16:1) → 2 H+ + Hexadecenoate (n-C16:1) + Phosphate  (cytosol)
   Genes: WP_068326731.1

60. Acyl-(acyl carrier protein):phosphate acyltransferase (C18:0)
   H+ + Octadecanoyl-ACP (n-C18:0ACP) + Phosphate → Acyl carrier protein + Octadecanoyl-phosphate (n-C18:0)  (cytosol)
   Genes: WP_007467184.1 and WP_068328844.1

61. Acyl-phosphate:glycerol-3-phosphate acyltransferase (C18:0)
   Glycerol 3-phosphate + Octadecanoyl-phosphate (n-C18:0) → 1-octadecanoyl-sn-glycerol 3-phosphate + H+ + Phosphate  (cytosol)
   Genes: WP_084406460.1

62. 1-octadecanoyl-sn-glycerol 3-phosphate O-acyltransferase (n-C18:0), EC 2.3.1.51
   1-octadecanoyl-sn-glycerol 3-phosphate + Octadecanoyl-ACP (n-C18:0ACP) → Acyl carrier protein + 1,2-dioctadecanoyl-sn-glycerol 3-phosphate  (cytosol)
   Genes: WP_068326547.1 or WP_068333205.1

63. CDP-diacylglycerol synthetase (n-C18:0), EC 2.7.7.41
   CTP + H+ + 1,2-dioctadecanoyl-sn-glycerol 3-phosphate → CDP-1,2-dioctadecanoylglycerol + Diphosphate  (cytosol)
   Genes: WP_068331392.1

64. Phosphatidylglycerol synthase (n-C18:0), EC 2.7.8.5
   CDP-1,2-dioctadecanoylglycerol + Glycerol 3-phosphate → CMP + H+ + Phosphatidylglycerophosphate (dioctadecanoyl, n-C18:0)  (cytosol)
   Genes: WP_068332552.1

65. Phosphatidylglycerol phosphate phosphatase (n-C18:0), EC 3.1.3.27
   H2O + Phosphatidylglycerophosphate (dioctadecanoyl, n-C18:0) → Phosphatidylglycerol (dioctadecanoyl, n-C18:0) + Phosphate  (cytosol)
   Genes: WP_068327060.1 or WP_068331292.1

66. Phosphatidylserine syntase (n-C18:0), EC 2.7.8.8
   CDP-1,2-dioctadecanoylglycerol + L-Serine → CMP + H+ + Phosphatidylserine (dioctadecanoyl, n-C18:0)  (cytosol)
   Genes: WP_068330926.1

67. Phosphatidylserine decarboxylase (n-C18:0), EC 4.1.1.65
   H+ + Phosphatidylserine (dioctadecanoyl, n-C18:0) → CO2 + Phosphatidylethanolamine (dioctadecanoyl, n-C18:0)  (cytosol)
   Genes: WP_068330755.1

68. Phosphatidate phosphatase (n-C18:0)
   H2O + 1,2-dioctadecanoyl-sn-glycerol 3-phosphate → 1,2-Diacyl-sn-glycerol (dioctadecanoyl, n-C18:0) + Phosphate  (cytosol)
   Genes: WP_068327060.1

69. Diacylglycerol kinase (n-C18:0)
   1,2-Diacyl-sn-glycerol (dioctadecanoyl, n-C18:0) + ATP → ADP + H+ + 1,2-dioctadecanoyl-sn-glycerol 3-phosphate  (cytosol)
   Genes: WP_068335695.1

70. Acylphosphatase (C18:0)
   H2O + Octadecanoyl-phosphate (n-C18:0) → 2 H+ + Octadecanoate (n-C18:0) + Phosphate  (cytosol)
   Genes: WP_068326731.1

71. 2-acyl-glycerophospho-ethanolamine acyltransferase (n-C18:0), EC 2.3.1.40
   2-Acyl-sn-glycero-3-phosphoethanolamine (n-C18:0) + ATP + Octadecanoate (n-C18:0) → AMP + Phosphatidylethanolamine (dioctadecanoyl, n-C18:0) + Diphosphate  (cytosol)
   Genes: WP_068331873.1

72. Acyl-(acyl carrier protein):phosphate acyltransferase (C18:1)
   H+ + Cis-octadec-11-enoyl-[acyl-carrier protein] (n-C18:1) + Phosphate → Acyl carrier protein + Octadecanoyl-phosphate (n-C18:1)  (cytosol)
   Genes: WP_007467184.1 and WP_068328844.1

73. Acyl-phosphate:glycerol-3-phosphate acyltransferase (C18:1)
   Glycerol 3-phosphate + Octadecanoyl-phosphate (n-C18:1) → 1-octadec-11-enoyl-sn-glycerol 3-phosphate + H+ + Phosphate  (cytosol)
   Genes: WP_084406460.1

74. 1-octadec-7-enoyl-sn-glycerol 3-phosphate O-acyltransferase (n-C18:1), EC 2.3.1.51
   1-octadec-11-enoyl-sn-glycerol 3-phosphate + Cis-octadec-11-enoyl-[acyl-carrier protein] (n-C18:1) → Acyl carrier protein + 1,2-dioctadec-11-enoyl-sn-glycerol 3-phosphate  (cytosol)
   Genes: WP_068326547.1 or WP_068333205.1

75. CDP-diacylglycerol synthetase (n-C18:1), EC 2.7.7.41
   CTP + H+ + 1,2-dioctadec-11-enoyl-sn-glycerol 3-phosphate → CDP-1,2-dioctadec-11-enoylglycerol + Diphosphate  (cytosol)
   Genes: WP_068331392.1

76. Phosphatidylglycerol synthase (n-C18:1), EC 2.7.8.5
   CDP-1,2-dioctadec-11-enoylglycerol + Glycerol 3-phosphate → CMP + H+ + Phosphatidylglycerophosphate (dioctadec-11-enoyl, n-C18:1)  (cytosol)
   Genes: WP_068332552.1

77. Phosphatidylglycerol phosphate phosphatase (n-C18:1), EC 3.1.3.27
   H2O + Phosphatidylglycerophosphate (dioctadec-11-enoyl, n-C18:1) → Phosphatidylglycerol (dioctadec-11-enoyl, n-C18:1) + Phosphate  (cytosol)
   Genes: WP_068327060.1 or WP_068331292.1

78. Phosphatidylserine syntase (n-C18:1), EC 2.7.8.8
   CDP-1,2-dioctadec-11-enoylglycerol + L-Serine → CMP + H+ + Phosphatidylserine (dioctadec-11-enoyl, n-C18:1)  (cytosol)
   Genes: WP_068330926.1

79. Phosphatidylserine decarboxylase (n-C18:1), EC 4.1.1.65
   H+ + Phosphatidylserine (dioctadec-11-enoyl, n-C18:1) → CO2 + Phosphatidylethanolamine (dioctadec-11-enoyl, n-C18:1)  (cytosol)
   Genes: WP_068330755.1

80. Phosphatidate phosphatase (n-C18:1)
   H2O + 1,2-dioctadec-11-enoyl-sn-glycerol 3-phosphate → 1,2-Diacyl-sn-glycerol (dioctadec-11-enoyl, n-C18:1) + Phosphate  (cytosol)
   Genes: WP_068327060.1

81. Diacylglycerol kinase (n-C18:1)
   1,2-Diacyl-sn-glycerol (dioctadec-11-enoyl, n-C18:1) + ATP → ADP + H+ + 1,2-dioctadec-11-enoyl-sn-glycerol 3-phosphate  (cytosol)
   Genes: WP_068335695.1

82. Acylphosphatase (C18:1)
   H2O + Octadecanoyl-phosphate (n-C18:1) → 2 H+ + Octadecenoate (n-C18:1) + Phosphate  (cytosol)
   Genes: WP_068326731.1

83. 2-acyl-glycerophospho-glycerol acyltransferase (n-C18:1)
   2-Acyl-sn-glycero-3-phosphoglycerol (n-C18:1) + ATP + Octadecenoate (n-C18:1) → AMP + Phosphatidylglycerol (dioctadec-11-enoyl, n-C18:1) + Diphosphate  (cytosol)
   Genes: WP_068331873.1

84. Glycerol-3-phosphate dehydrogenase (NADP), EC 1.1.1.94
   Dihydroxyacetone phosphate + H+ + NADPH → Glycerol 3-phosphate + NADP+  (cytosol)
   Genes: WP_068330524.1

85. Glycerol-3-phosphate acyltransferase (C12:0), EC 2.3.1.15
   Dodecanoyl-ACP (n-C12:0ACP) + Glycerol 3-phosphate → 1-dodecanoyl-sn-glycerol 3-phosphate + Acyl carrier protein  (cytosol)
   Genes: WP_068330467.1 or (WP_007467184.1 and WP_068330467.1)

86. Glycerol-3-phosphate acyltransferase (C14:0), EC 2.3.1.15
   Glycerol 3-phosphate + Myristoyl-ACP (n-C14:0ACP) → 1-tetradecanoyl-sn-glycerol 3-phosphate + Acyl carrier protein  (cytosol)
   Genes: WP_068330467.1 or (WP_007467184.1 and WP_068330467.1)

87. Glycerol-3-phosphate acyltransferase (C14:1), EC 2.3.1.15
   Glycerol 3-phosphate + Cis-tetradec-7-enoyl-[acyl-carrier protein] (n-C14:1) → 1-tetradec-7-enoyl-sn-glycerol 3-phosphate + Acyl carrier protein  (cytosol)
   Genes: WP_068330467.1 or (WP_007467184.1 and WP_068330467.1)

88. Glycerol-3-phosphate acyltransferase (C16:0), EC 2.3.1.15
   Glycerol 3-phosphate + Palmitoyl-ACP (n-C16:0ACP) → 1-hexadecanoyl-sn-glycerol 3-phosphate + Acyl carrier protein  (cytosol)
   Genes: WP_068330467.1 or (WP_007467184.1 and WP_068330467.1)

89. Glycerol-3-phosphate acyltransferase (C16:1), EC 2.3.1.15
   Glycerol 3-phosphate + Cis-hexadec-9-enoyl-[acyl-carrier protein] (n-C16:1) → 1-hexadec-9-enoyl-sn-glycerol 3-phosphate + Acyl carrier protein  (cytosol)
   Genes: WP_068330467.1 or (WP_007467184.1 and WP_068330467.1)

90. Glycerol-3-phosphate acyltransferase (C18:0), EC 2.3.1.15
   Glycerol 3-phosphate + Octadecanoyl-ACP (n-C18:0ACP) → 1-octadecanoyl-sn-glycerol 3-phosphate + Acyl carrier protein  (cytosol)
   Genes: WP_068330467.1 or (WP_007467184.1 and WP_068330467.1)

91. Glycerol-3-phosphate acyltransferase (C18:1), EC 2.3.1.15
   Glycerol 3-phosphate + Cis-octadec-11-enoyl-[acyl-carrier protein] (n-C18:1) → 1-octadec-11-enoyl-sn-glycerol 3-phosphate + Acyl carrier protein  (cytosol)
   Genes: WP_068330467.1 or (WP_007467184.1 and WP_068330467.1)

92. Glycerophosphodiester phosphodiesterase (Glycerophosphocholine), EC 3.1.4.46
   Sn-Glycero-3-phosphocholine + H2O → Choline + Glycerol 3-phosphate + H+  (cytosol)
   Genes: WP_068328205.1 or WP_068329132.1

93. Glycerophosphodiester phosphodiesterase (Glycerophosphocholine), EC 3.1.4.46
   Sn-Glycero-3-phosphocholine + H2O → Choline + Glycerol 3-phosphate + H+  (periplasm)
   Genes: WP_068329132.1

94. Glycerophosphodiester phosphodiesterase (Glycerophosphoserine), EC 3.1.4.46
   Glycerophosphoserine + H2O → Glycerol 3-phosphate + H+ + L-Serine  (cytosol)
   Genes: WP_068328205.1 or WP_068329132.1

95. Glycerophosphodiester phosphodiesterase (Glycerophosphoserine), EC 3.1.4.46
   Glycerophosphoserine + H2O → Glycerol 3-phosphate + H+ + L-Serine  (periplasm)
   Genes: WP_068329132.1

96. Glycerophosphodiester phosphodiesterase (Glycerophosphoglycerol), EC 3.1.4.46
   Glycerophosphoglycerol + H2O → Glycerol + Glycerol 3-phosphate + H+  (periplasm)
   Genes: WP_068329132.1

97. Cardiolipin synthase (periplasmic, n-C12:0)
   2 Phosphatidylglycerol (didodecanoyl, n-C12:0) ⇌ Cardiolipin (tetradodecanoyl, n-C12:0) + Glycerol  (periplasm)
   Genes: WP_068332109.1 or WP_068335031.1

98. Cardiolipin hydrolase (periplasm, n-C12:0)
   Cardiolipin (tetradodecanoyl, n-C12:0) + H2O → H+ + 1,2-didodecanoyl-sn-glycerol 3-phosphate + Phosphatidylglycerol (didodecanoyl, n-C12:0)  (periplasm)

99. Phospholipase A2 (phosphatidate, n-C12:0) (periplasm), EC 3.1.1.4
   H2O + 1,2-didodecanoyl-sn-glycerol 3-phosphate → 1-dodecanoyl-sn-glycerol 3-phosphate + Dodecanoate (n-C12:0) + H+  (periplasm)

100. Lysophospholipase L1 (2-acylglycerophosphotidate, n-C12:0) (periplasm), EC 3.1.1.5
   1-dodecanoyl-sn-glycerol 3-phosphate + H2O → Dodecanoate (n-C12:0) + Glycerol 3-phosphate + H+  (periplasm)
   Genes: WP_068329896.1

101. Cardiolipin synthase (periplasmic, n-C14:0)
   2 Phosphatidylglycerol (ditetradecanoyl, n-C14:0) ⇌ Cardiolipin (tetratetradecanoyl, n-C14:0) + Glycerol  (periplasm)
   Genes: WP_068332109.1 or WP_068335031.1

102. Cardiolipin hydrolase (periplasm, n-C14:0)
   Cardiolipin (tetratetradecanoyl, n-C14:0) + H2O → H+ + 1,2-ditetradecanoyl-sn-glycerol 3-phosphate + Phosphatidylglycerol (ditetradecanoyl, n-C14:0)  (periplasm)

103. Phospholipase A2 (phosphatidate, n-C14:0) (periplasm), EC 3.1.1.4
   H2O + 1,2-ditetradecanoyl-sn-glycerol 3-phosphate → 1-tetradecanoyl-sn-glycerol 3-phosphate + H+ + Tetradecanoate (n-C14:0)  (periplasm)

104. Lysophospholipase L1 (2-acylglycerophosphotidate, n-C14:0) (periplasm), EC 3.1.1.5
   1-tetradecanoyl-sn-glycerol 3-phosphate + H2O → Glycerol 3-phosphate + H+ + Tetradecanoate (n-C14:0)  (periplasm)
   Genes: WP_068329896.1

105. Cardiolipin synthase (periplasmic, n-C14:1)
   2 Phosphatidylglycerol (ditetradec-7-enoyl, n-C14:1) ⇌ Cardiolipin (tetratetradec-7-enoyl, n-C14:1) + Glycerol  (periplasm)
   Genes: WP_068332109.1 or WP_068335031.1

106. Cardiolipin hydrolase (periplasm, n-C14:1)
   Cardiolipin (tetratetradec-7-enoyl, n-C14:1) + H2O → H+ + 1,2-ditetradec-7-enoyl-sn-glycerol 3-phosphate + Phosphatidylglycerol (ditetradec-7-enoyl, n-C14:1)  (periplasm)

107. Phospholipase A2 (phosphatidate, n-C14:1) (periplasm), EC 3.1.1.4
   H2O + 1,2-ditetradec-7-enoyl-sn-glycerol 3-phosphate → 1-tetradec-7-enoyl-sn-glycerol 3-phosphate + H+ + Tetradecenoate (n-C14:1)  (periplasm)

108. Lysophospholipase L1 (2-acylglycerophosphotidate, n-C14:1) (periplasm), EC 3.1.1.5
   1-tetradec-7-enoyl-sn-glycerol 3-phosphate + H2O → Glycerol 3-phosphate + H+ + Tetradecenoate (n-C14:1)  (periplasm)
   Genes: WP_068329896.1

109. Cardiolipin synthase (periplasmic, n-C16:0)
   2 Phosphatidylglycerol (dihexadecanoyl, n-C16:0) ⇌ Cardiolipin (tetrahexadecanoyl, n-C16:0) + Glycerol  (periplasm)
   Genes: WP_068332109.1 or WP_068335031.1

110. Cardiolipin hydrolase (periplasm, n-C16:0)
   Cardiolipin (tetrahexadecanoyl, n-C16:0) + H2O → H+ + 1,2-dihexadecanoyl-sn-glycerol 3-phosphate + Phosphatidylglycerol (dihexadecanoyl, n-C16:0)  (periplasm)

111. Phospholipase A2 (phosphatidate, n-C16:0) (periplasm), EC 3.1.1.4
   H2O + 1,2-dihexadecanoyl-sn-glycerol 3-phosphate → 1-hexadecanoyl-sn-glycerol 3-phosphate + H+ + Hexadecanoate (n-C16:0)  (periplasm)

112. Lysophospholipase L1 (2-acylglycerophosphotidate, n-C16:0) (periplasm), EC 3.1.1.5
   1-hexadecanoyl-sn-glycerol 3-phosphate + H2O → Glycerol 3-phosphate + H+ + Hexadecanoate (n-C16:0)  (periplasm)
   Genes: WP_068329896.1

113. Cardiolipin synthase (periplasmic, n-C16:1)
   2 Phosphatidylglycerol (dihexadec-9-enoyl, n-C16:1) ⇌ Cardiolipin (tetrahexadec-9-enoyl, n-C16:1) + Glycerol  (periplasm)
   Genes: WP_068332109.1 or WP_068335031.1

114. Cardiolipin hydrolase (periplasm, n-C16:1)
   Cardiolipin (tetrahexadec-9-enoyl, n-C16:1) + H2O → H+ + 1,2-dihexadec-9-enoyl-sn-glycerol 3-phosphate + Phosphatidylglycerol (dihexadec-9-enoyl, n-C16:1)  (periplasm)

115. Phosphatidate phosphatase (periplasmic, n-C16:1)
   H2O + 1,2-dihexadec-9-enoyl-sn-glycerol 3-phosphate → 1,2-Diacyl-sn-glycerol (dihexadec-9-enoyl, n-C16:1) + Phosphate  (periplasm)
   Genes: WP_068327060.1

116. Phospholipase A1 (phosphatidylglycerol, n-C16:1) (periplasm)
   H2O + Phosphatidylglycerol (dihexadec-9-enoyl, n-C16:1) → 2-Acyl-sn-glycero-3-phosphoglycerol (n-C16:1) + H+ + Hexadecenoate (n-C16:1)  (periplasm)

117. Cardiolipin synthase (periplasmic, n-C18:0)
   2 Phosphatidylglycerol (dioctadecanoyl, n-C18:0) ⇌ Cardiolipin (tetraoctadecanoyl, n-C18:0) + Glycerol  (periplasm)
   Genes: WP_068332109.1 or WP_068335031.1

118. Cardiolipin hydrolase (periplasm, n-C18:0)
   Cardiolipin (tetraoctadecanoyl, n-C18:0) + H2O → H+ + 1,2-dioctadecanoyl-sn-glycerol 3-phosphate + Phosphatidylglycerol (dioctadecanoyl, n-C18:0)  (periplasm)

119. Phospholipase A2 (phosphatidate, n-C18:0) (periplasm), EC 3.1.1.4
   H2O + 1,2-dioctadecanoyl-sn-glycerol 3-phosphate → 1-octadecanoyl-sn-glycerol 3-phosphate + H+ + Octadecanoate (n-C18:0)  (periplasm)

120. Lysophospholipase L1 (2-acylglycerophosphotidate, n-C18:0) (periplasm), EC 3.1.1.5
   1-octadecanoyl-sn-glycerol 3-phosphate + H2O → Glycerol 3-phosphate + H+ + Octadecanoate (n-C18:0)  (periplasm)
   Genes: WP_068329896.1

121. Cardiolipin synthase (periplasmic, n-C18:1)
   2 Phosphatidylglycerol (dioctadec-11-enoyl, n-C18:1) ⇌ Cardiolipin (tetraoctadec-11-enoyl, n-C18:1) + Glycerol  (periplasm)
   Genes: WP_068332109.1 or WP_068335031.1

122. Cardiolipin hydrolase (periplasm, n-C18:1)
   Cardiolipin (tetraoctadec-11-enoyl, n-C18:1) + H2O → H+ + 1,2-dioctadec-11-enoyl-sn-glycerol 3-phosphate + Phosphatidylglycerol (dioctadec-11-enoyl, n-C18:1)  (periplasm)

123. Phosphatidate phosphatase (periplasmic, n-C18:1)
   H2O + 1,2-dioctadec-11-enoyl-sn-glycerol 3-phosphate → 1,2-Diacyl-sn-glycerol (dioctadec-11-enoyl, n-C18:1) + Phosphate  (periplasm)
   Genes: WP_068327060.1

124. Phospholipase A1 (phosphatidylglycerol, n-C18:1) (periplasm)
   H2O + Phosphatidylglycerol (dioctadec-11-enoyl, n-C18:1) → 2-Acyl-sn-glycero-3-phosphoglycerol (n-C18:1) + H+ + Octadecenoate (n-C18:1)  (periplasm)

125. Glycerophosphodiester phosphodiesterase (Glycerophosphoinositol), EC 3.1.4.44
   Sn-Glycero-3-phospho-1-inositol + H2O → Glycerol 3-phosphate + H+ + Myo-Inositol  (cytosol)
   Genes: WP_068328205.1 or WP_068329132.1

126. Glycerophosphodiester phosphodiesterase (Glycerophosphoinositol), EC 3.1.4.44
   Sn-Glycero-3-phospho-1-inositol + H2O → Glycerol 3-phosphate + H+ + Myo-Inositol  (periplasm)
   Genes: WP_068329132.1

127. Lysophospholipase L2 (2-acylglycerophosphoethanolamine, n-C12:0)
   2-Acyl-sn-glycero-3-phosphoethanolamine (n-C12:0) + H2O → Dodecanoate (n-C12:0) + Sn-Glycero-3-phosphoethanolamine + H+  (cytosol)
   Genes: WP_068330439.1

128. Glycerophosphodiester phosphodiesterase (Glycerophosphoethanolamine), EC 3.1.4.46
   Sn-Glycero-3-phosphoethanolamine + H2O → Ethanolamine + Glycerol 3-phosphate + H+  (cytosol)
   Genes: WP_068328205.1 or WP_068329132.1

129. Lysophospholipase L2 (2-acylglycerophosphoethanolamine, n-C14:0)
   2-Acyl-sn-glycero-3-phosphoethanolamine (n-C14:0) + H2O → Sn-Glycero-3-phosphoethanolamine + H+ + Tetradecanoate (n-C14:0)  (cytosol)
   Genes: WP_068330439.1

130. Lysophospholipase L2 (2-acylglycerophosphoethanolamine, n-C14:1)
   2-Acyl-sn-glycero-3-phosphoethanolamine (n-C14:1) + H2O → Sn-Glycero-3-phosphoethanolamine + H+ + Tetradecenoate (n-C14:1)  (cytosol)
   Genes: WP_068330439.1

131. Lysophospholipase L2 (2-acylglycerophosphoethanolamine, n-C16:0), EC 3.1.1.5
   2-Acyl-sn-glycero-3-phosphoethanolamine (n-C16:0) + H2O → Sn-Glycero-3-phosphoethanolamine + H+ + Hexadecanoate (n-C16:0)  (cytosol)
   Genes: WP_068330439.1 or WP_084406699.1

132. Lysophospholipase L2 (2-acylglycerophosphoethanolamine, n-C16:1)
   2-Acyl-sn-glycero-3-phosphoethanolamine (n-C16:1) + H2O → Sn-Glycero-3-phosphoethanolamine + H+ + Hexadecenoate (n-C16:1)  (cytosol)
   Genes: WP_068330439.1

133. Lysophospholipase L2 (2-acylglycerophosphoethanolamine, n-C18:0), EC 3.1.1.5
   2-Acyl-sn-glycero-3-phosphoethanolamine (n-C18:0) + H2O → Sn-Glycero-3-phosphoethanolamine + H+ + Octadecanoate (n-C18:0)  (cytosol)
   Genes: WP_068330439.1 or WP_084406699.1

134. Lysophospholipase L2 (2-acylglycerophosphoglycerol, n-C16:1)
   2-Acyl-sn-glycero-3-phosphoglycerol (n-C16:1) + H2O → Glycerophosphoglycerol + H+ + Hexadecenoate (n-C16:1)  (cytosol)
   Genes: WP_068330439.1

135. Glycerophosphodiester phosphodiesterase (Glycerophosphoglycerol), EC 3.1.4.46
   Glycerophosphoglycerol + H2O → Glycerol + Glycerol 3-phosphate + H+  (cytosol)
   Genes: WP_068328205.1 or WP_068329132.1

136. Lysophospholipase L2 (2-acylglycerophosphoglycerol, n-C18:1)
   2-Acyl-sn-glycero-3-phosphoglycerol (n-C18:1) + H2O → Glycerophosphoglycerol + H+ + Octadecenoate (n-C18:1)  (cytosol)
   Genes: WP_068330439.1

137. Phosphatidylglycerol phosphate phosphatase (periplasm, n-C14:0), EC 3.1.3.27
   H2O + Phosphatidylglycerophosphate (didodecanoyl, n-C12:0) → Phosphatidylglycerol (didodecanoyl, n-C12:0) + Phosphate  (periplasm)
   Genes: WP_068327060.1 or WP_068331292.1

138. Phosphatidylglycerol phosphate phosphatase (periplasm, n-C14:0)
   H2O + Phosphatidylglycerophosphate (ditetradecanoyl, n-C14:0) → Phosphatidylglycerol (ditetradecanoyl, n-C14:0) + Phosphate  (periplasm)
   Genes: WP_068327060.1 or WP_068331292.1

139. Phosphatidylglycerol phosphate phosphatase (periplasm, n-C14:1)
   H2O + Phosphatidylglycerophosphate (ditetradec-7-enoyl, n-C14:1) → Phosphatidylglycerol (ditetradec-7-enoyl, n-C14:1) + Phosphate  (periplasm)
   Genes: WP_068327060.1 or WP_068331292.1

140. Phosphatidylglycerol phosphate phosphatase (periplasm, n-C16:0), EC 3.1.3.27
   H2O + Phosphatidylglycerophosphate (dihexadecanoyl, n-C16:0) → Phosphatidylglycerol (dihexadecanoyl, n-C16:0) + Phosphate  (periplasm)
   Genes: WP_068327060.1 or WP_068331292.1

141. Phosphatidylglycerol phosphate phosphatase (periplasm, n-C16:1), EC 3.1.3.27
   H2O + Phosphatidylglycerophosphate (dihexadec-9-enoyl, n-C16:1) → Phosphatidylglycerol (dihexadec-9-enoyl, n-C16:1) + Phosphate  (periplasm)
   Genes: WP_068327060.1 or WP_068331292.1

142. Phosphatidylglycerol phosphate phosphatase (periplasm, n-C18:0), EC 3.1.3.27
   H2O + Phosphatidylglycerophosphate (dioctadecanoyl, n-C18:0) → Phosphatidylglycerol (dioctadecanoyl, n-C18:0) + Phosphate  (periplasm)
   Genes: WP_068327060.1 or WP_068331292.1

143. Phosphatidylglycerol phosphate phosphatase (periplasm, n-C18:1), EC 3.1.3.27
   H2O + Phosphatidylglycerophosphate (dioctadec-11-enoyl, n-C18:1) → Phosphatidylglycerol (dioctadec-11-enoyl, n-C18:1) + Phosphate  (periplasm)
   Genes: WP_068327060.1 or WP_068331292.1

144. Phospholipase A1 (phosphatidylethanolamine, n-C12:0) (periplasm)
   H2O + Phosphatidylethanolamine (didodecanoyl, n-C12:0) → 2-Acyl-sn-glycero-3-phosphoethanolamine (n-C12:0) + Dodecanoate (n-C12:0) + H+  (periplasm)

145. Phospholipase A1 (phosphatidylethanolamine, n-C14:0) (periplasm)
   H2O + Phosphatidylethanolamine (ditetradecanoyl, n-C14:0) → 2-Acyl-sn-glycero-3-phosphoethanolamine (n-C14:0) + H+ + Tetradecanoate (n-C14:0)  (periplasm)

146. Phospholipase A1 (phosphatidylethanolamine, n-C14:1) (periplasm)
   H2O + Phosphatidylethanolamine (ditetradec-7-enoyl, n-C14:1) → 2-Acyl-sn-glycero-3-phosphoethanolamine (n-C14:1) + H+ + Tetradecenoate (n-C14:1)  (periplasm)

147. Phospholipase A1 (phosphatidylethanolamine, n-C16:1) (periplasm)
   H2O + Phosphatidylethanolamine (dihexadec-9enoyl, n-C16:1) → 2-Acyl-sn-glycero-3-phosphoethanolamine (n-C16:1) + H+ + Hexadecenoate (n-C16:1)  (periplasm)

148. Phospholipase A2 (phosphatidylethanolamine, n-C16:0) (periplasm)
   H2O + Phosphatidylethanolamine (dihexadecanoyl, n-C16:0) → 1-Acyl-sn-glycero-3-phosphoethanolamine (n-C16:0) + H+ + Hexadecanoate (n-C16:0)  (periplasm)

149. Lysophospholipase L1 (2-acylglycerophosphoethanolamine, n-C16:0) (periplasm)
   1-Acyl-sn-glycero-3-phosphoethanolamine (n-C16:0) + H2O → Sn-Glycero-3-phosphoethanolamine + H+ + Hexadecanoate (n-C16:0)  (periplasm)
   Genes: WP_068329896.1

150. Glycerophosphodiester phosphodiesterase (Glycerophosphoethanolamine), EC 3.1.4.46
   Sn-Glycero-3-phosphoethanolamine + H2O → Ethanolamine + Glycerol 3-phosphate + H+  (periplasm)
   Genes: WP_068329132.1

151. Phospholipase A2 (phosphatidylethanolamine, n-C18:0) (periplasm)
   H2O + Phosphatidylethanolamine (dioctadecanoyl, n-C18:0) → 1-Acyl-sn-glycero-3-phosphoethanolamine (n-C18:0) + H+ + Octadecanoate (n-C18:0)  (periplasm)

152. Lysophospholipase L1 (2-acylglycerophosphoethanolamine, n-C18:0) (periplasm)
   1-Acyl-sn-glycero-3-phosphoethanolamine (n-C18:0) + H2O → Sn-Glycero-3-phosphoethanolamine + H+ + Octadecanoate (n-C18:0)  (periplasm)
   Genes: WP_068329896.1